Riboflavin metabolism - Leptidea sinapis (Wood White)
KEGG pathway lsin00740
Organism: Leptidea sinapis (Wood White) (Eukaryotes > Animals > Insects > Lepidoptera)
Projected from a reference pathway through KEGG orthologs, so not all of it need apply to this organism.
Class: Metabolism > Metabolism of cofactors and vitamins

[Reactions]
  Riboflavin => FMN. ATP + Riboflavin <=> ADP + FMN (R00549, EC 2.7.1.26). Catalysed by riboflavin kinase: Rfk (126970541).
  FMN => FAD. ATP + FMN <=> Diphosphate + FAD (R00161, EC 2.7.7.2). Catalysed by FAD synthetase: 126978985.
  FMN => Riboflavin. FMN + H2O <=> Riboflavin + Orthophosphate (R00548, EC 3.1.3.2). Catalysed by low molecular weight phosphotyrosine protein phosphatase: 126968638, 126977323; lysosomal acid phosphatase: 126966055, 126972652, 126978983.
  Riboflavin => Reduced riboflavin. Reduced riboflavin + NADP+ <=> Riboflavin + NADPH + H+ (R05707, EC 1.5.1.30). Catalysed by biliverdin reductase / flavin reductase: 126964809.
  FAD => FADH2. FAD + NADPH + H+ <=> FADH2 + NADP+ (R09520, EC 1.5.1.30). Catalysed by biliverdin reductase / flavin reductase: 126964809.
